# Ints14
Organism: Rattus norvegicus (translated from human by orthology)
Evidence: text mining, prediction, high-throughput screens or automatic expansion of pathway diagrams; not curated as such by hand
Identifier: Q66H58
Protein name: Integrator complex subunit 14

Text-mined or predicted regulation:
1. E2f4 regulates transcription of Ints14 [HTRIdb, PAZAR, DoRothEA confidence D; PMID 17531812]
2. Transcription factors without a cited paper, each regulates transcription of Ints14: A0A8I5ZMQ8, Ets1, Foxa1, Hnf4a [PAZAR, DoRothEA confidence D]